Organism: Citrus clementina
Source: MapMan bin assignment (PLAZA 5.0)

Genes assigned to this bin (3):
- LOC18037475 (flavonol synthase/flavanone 3-hydroxylase)
- LOC18042205 (flavonol synthase/flavanone 3-hydroxylase)
- LOC18052259 (flavonol synthase/flavanone 3-hydroxylase)

MapMan bin: Secondary metabolism > phenolics > flavonoid biosynthesis > flavonols > flavonol synthase
Identifier: 9.2.2.6.1
Parent bin: Secondary metabolism > phenolics > flavonoid biosynthesis > flavonols
